Thiamine diphosphate biosynthesis in Mycobacterium palustre

Class: Cofactor biosynthesis. Proteins placed by automatic annotation (unreviewed entries).

Sub-pathway: 4-amino-2-methyl-5-diphosphomethylpyrimidine from 5-amino-1-(5-phospho-D-ribosyl)imidazole
Step 2 of 3: hydroxymethylpyrimidine kinase (EC 2.7.1.49); phosphooxymethylpyrimidine kinase (EC 2.7.4.7). Genes: AWC19_15670 (A0A1X1ZA44)
  4-amino-5-hydroxymethyl-2-methylpyrimidine + ATP = 4-amino-2-methyl-5-(phosphooxymethyl)pyrimidine + ADP + H(+) [RHEA:23096]
  4-amino-2-methyl-5-(phosphooxymethyl)pyrimidine + ATP = 4-amino-2-methyl-5-(diphosphooxymethyl)pyrimidine + ADP [RHEA:19893]

Sub-pathway: thiamine phosphate from 4-amino-2-methyl-5-diphosphomethylpyrimidine and 4-methyl-5-(2-phosphoethyl)-thiazole
Step 1 of 1: thiamine phosphate synthase (EC 2.5.1.3). Genes: thiE (AWC19_10135, A0A1X1ZKN4)
  2-(2-carboxy-4-methylthiazol-5-yl)ethyl phosphate + 4-amino-2-methyl-5-(diphosphooxymethyl)pyrimidine + 2 H(+) = thiamine phosphate + CO2 + diphosphate [RHEA:47848]
  4-methyl-5-(2-phosphooxyethyl)-thiazole + 4-amino-2-methyl-5-(diphosphooxymethyl)pyrimidine + H(+) = thiamine phosphate + diphosphate [RHEA:22328]
  2-[(2R,5Z)-2-carboxy-4-methylthiazol-5(2H)-ylidene]ethyl phosphate + 4-amino-2-methyl-5-(diphosphooxymethyl)pyrimidine + 2 H(+) = thiamine phosphate + CO2 + diphosphate [RHEA:47844]

Sub-pathway: thiamine diphosphate from thiamine phosphate
Step 1 of 1: thiamine-phosphate kinase (EC 2.7.4.16). Genes: thiL (AWC19_02275, A0A1X1ZUY5)
  thiamine phosphate + ATP = thiamine diphosphate + ADP [RHEA:15913]

Not placed at a step:
Member: glycine oxidase (EC 1.4.3.19). Genes: AWC19_10130 (A0A1X1ZLG9)
  glycine + O2 + H2O = glyoxylate + H2O2 + NH4(+) [RHEA:11532]
Member: phosphomethylpyrimidine synthase (EC 4.1.99.17). Genes: thiC (AWC19_15665, A0A1X1ZAG6)
  5-amino-1-(5-phospho-beta-D-ribosyl)imidazole + S-adenosyl-L-methionine = 4-amino-2-methyl-5-(phosphooxymethyl)pyrimidine + CO + 5'-deoxyadenosine + formate + L-methionine + 3 H(+) [RHEA:24840]
Member: thiazole synthase (EC 2.8.1.10). Genes: thiG (AWC19_10120, A0A1X1ZKI8)
  [ThiS sulfur-carrier protein]-C-terminal-Gly-aminoethanethioate + 2-iminoacetate + 1-deoxy-D-xylulose 5-phosphate = [ThiS sulfur-carrier protein]-C-terminal Gly-Gly + 2-[(2R,5Z)-2-carboxy-4-methylthiazol-5(2H)-ylidene]ethyl phosphate + 2 H2O + H(+) [RHEA:26297]
